Pathway: Inositol phosphate metabolism - Idiomarina sp. X4
KEGG pathway idi00562
Organism: Idiomarina sp. X4 (Prokaryotes > Bacteria > other Gammaproteobacteria > Idiomarina)
The steps and any description are KEGG's general ones. This genome's genes are matched to them by orthology.
Class: Metabolism > Carbohydrate metabolism

Reactions:
1D-myo-Inositol 3-phosphate => myo-Inositol. 1D-myo-Inositol 3-phosphate + H2O <=> myo-Inositol + Orthophosphate (R01187, EC 3.1.3.25). Catalysed by myo-inositol-1(or 4)-monophosphatase: CWC33_08325.
Inositol 1-phosphate => myo-Inositol. Inositol 1-phosphate + H2O <=> myo-Inositol + Orthophosphate (R01185, EC 3.1.3.25). Catalysed by myo-inositol-1(or 4)-monophosphatase: CWC33_08325.
3-Oxopropanoate => Acetyl-CoA. 3-Oxopropanoate + CoA + NAD+ <=> Acetyl-CoA + CO2 + NADH + H+ (R00705, EC 1.2.1.18, 1.2.1.27). Catalysed by malonate-semialdehyde dehydrogenase (acetylating) / methylmalonate-semialdehyde dehydrogenase: mmsA (CWC33_00535).
3-Oxopropanoate => Acetyl-CoA. 3-Oxopropanoate + CoA + NADP+ <=> Acetyl-CoA + CO2 + NADPH + H+ (R00706, EC 1.2.1.18). Catalysed by malonate-semialdehyde dehydrogenase (acetylating) / methylmalonate-semialdehyde dehydrogenase: mmsA.
Glycerone phosphate => D-Glyceraldehyde 3-phosphate. D-Glyceraldehyde 3-phosphate <=> Glycerone phosphate (R01015, EC 5.3.1.1). Catalysed by triosephosphate isomerase (TIM): CWC33_01105.
myo-Inositol 4-phosphate => myo-Inositol. myo-Inositol 4-phosphate + H2O <=> myo-Inositol + Orthophosphate (R01186, EC 3.1.3.25). Catalysed by myo-inositol-1(or 4)-monophosphatase: CWC33_08325.
